Protein modification > glycosylation > N-linked glycosylation > complex N-glycan maturation > N-acetylglucosamine transferase (GnT-I)
Coffea canephora, MapMan bin assignment (PLAZA 5.0)

Identifier: 18.1.1.6.5
Parent bin: Protein modification > glycosylation > N-linked glycosylation > complex N-glycan maturation

Genes assigned to this bin (1):
- Cc09_g10810
